Organism: Physcomitrium patens
Source: MapMan bin assignment (PLAZA 5.0)

Genes assigned to this bin (1):
- LOC112295798 (protein SCARECROW)

MapMan bin: External stimuli response > gravity > sensing and signalling > transcription factor (SCR)
Identifier: 26.3.1.5
Parent bin: External stimuli response > gravity > sensing and signalling
